Glycine, serine and threonine metabolism in Hellea balneolensis DSM 19091
Subsystem of EMBL GEMs Hellea balneolensis DSM 19091, a genome-scale metabolic model of Hellea balneolensis DSM 19091. It holds 3 reactions and 3 genes.
The model file names no subsystems; reactions are grouped by the subsystem or pathway that their identifiers have in BiGG, VMH, KEGG or MetaCyc, so a group may be only a fragment of its pathway.

reaction | equation | compartment | EC | gene rule | PMID
Betaine-aldehyde dehydrogenase | Betaine aldehyde + H2O + NAD+ -> Glycine betaine + 2 H+ + NADH | cytosol | 1.2.1.8 | - | -
Glycine-cleavage complex | Glycine + H+ + Lipoylprotein -> CO2 + S Aminomethyldihydrolipoylprotein | cytosol | 1.4.4.2 | WP_026941133.1 and WP_026941135.1 | -
SER AL | L-Serine -> H+ + Pyruvate + Ammonia | cytosol | 4.3.1.19 | WP_026942346.1 | -